L-homocysteine biosynthesis in Paraburkholderia monticola

Class: Amino-acid biosynthesis. Proteins placed by automatic annotation (unreviewed entries).

Sub-pathway: L-homocysteine from S-adenosyl-L-homocysteine
Step 1 of 1: adenosylhomocysteinase (EC 3.13.2.1). Genes: ahcY (CI15_05215, A0A149PX27)
  S-adenosyl-L-homocysteine + H2O = L-homocysteine + adenosine [RHEA:21708]
